Gut microbiome atlas model msp_1031: Phenylalanine metabolism
Organism: unclassified Sutterella (metagenomic species pangenome msp_1031)
3 reactions.
The model file names no subsystems; reactions are grouped by the subsystem or pathway that their identifiers have in BiGG, VMH, KEGG or MetaCyc, so a group may be only a fragment of its pathway.

reaction | equation | compartment | EC | gene rule | PMID
L-Phenylalanine:2-oxoglutarate aminotransferase | 2-Oxoglutarate + L-Phenylalanine <-> L-Glutamate + Phenylpyruvate | cytosol | 2.6.1.1, 2.6.1.1, 2.6.1.9, 2.6.1.5, 2.6.1.57, 2.6.1.58, 2.6.1.9 | - | -
N-Benzoylglycine amidohydrolase | H2O + Hippurate <-> Glycine + Benzoate | cytosol | 3.5.1.32 | - | -
2-phenylacetamide amidohydrolase | H2O + H+ + 2-Phenylacetamide <-> NH3 + PACT | cytosol | 3.5.1.4 | - | -